UMP biosynthesis via salvage pathway in Prunella himalayana

Class: Pyrimidine metabolism. Proteins placed by automatic annotation (unreviewed entries).

Sub-pathway: UMP from uridine
Step 1 of 1: uridine/cytidine kinase (EC 2.7.1.48). Genes: Uck1 (PRUHIM_R14003, A0A7K5QU33), Uckl1_1 (PRUHIM_R14111, A0A7K5R5I5)
  uridine + ATP = UMP + ADP + H(+) [RHEA:16825]
  cytidine + ATP = CMP + ADP + H(+) [RHEA:24674]
Step 1 of 1: uridine/cytidine kinase (EC 2.7.1.48). Genes: Uckl1_0 (PRUHIM_R02974, A0A7K5QUD2), Uck2 (PRUHIM_R14137, A0A7K5R4G3)
  cytidine + ATP = CMP + ADP + H(+) [RHEA:24674]
  uridine + ATP = UMP + ADP + H(+) [RHEA:16825]

Sub-pathway: uracil from uridine (phosphorylase route)
Step 1 of 1: uridine phosphorylase (EC 2.4.2.3); pyrimidine-nucleoside phosphorylase (EC 2.4.2.2). Genes: Upp1 (PRUHIM_R08926, A0A7K5QPI9), Upp2 (PRUHIM_R11282, A0A7K5R1S1)
  uridine + phosphate = alpha-D-ribose 1-phosphate + uracil [RHEA:24388]
